Purine and Pyrimidine Biosynthesis in Vulcanibacillus modesticaldus BR
Subsystem of EMBL GEMs Vulcanibacillus modesticaldus BR, a genome-scale metabolic model of Vulcanibacillus modesticaldus BR. It holds 20 reactions and 23 genes.
The model file names no subsystems; reactions are grouped by the subsystem or pathway that their identifiers have in BiGG, VMH, KEGG or MetaCyc, so a group may be only a fragment of its pathway.

- L-Aspartate + GTP + IMP => N6-(1,2-Dicarboxyethyl)-AMP + GDP + 2 H+ + Phosphate in the cytosol. Adenylosuccinate synthase (EC 6.3.4.4), encoded by WP_069656453.1.
- N6-(1,2-Dicarboxyethyl)-AMP <=> AMP + Fumarate in the cytosol. Adenylsuccinate lyase (EC 4.3.2.2), encoded by WP_069656661.1.
- (S)-2-[5-Amino-1-(5-phospho-D-ribosyl)imidazole-4-carboxamido]succinate <=> 5-Amino-1-(5-Phospho-D-ribosyl)imidazole-4-carboxamide + Fumarate in the cytosol. Adenylosuccinate lyase (EC 4.3.2.2), encoded by WP_069656661.1.
- 10-Formyltetrahydrofolate + 5-Amino-1-(5-Phospho-D-ribosyl)imidazole-4-carboxamide <=> 5-Formamido-1-(5-phospho-D-ribosyl)imidazole-4-carboxamide + 5,6,7,8-Tetrahydrofolate in the cytosol. Phosphoribosylaminoimidazolecarboxamide formyltransferase (EC 2.1.2.3), encoded by WP_069656653.1.
- 10-Formyltetrahydrofolate + N1-(5-Phospho-D-ribosyl)glycinamide <=> N2-Formyl-N1-(5-phospho-D-ribosyl)glycinamide + H+ + 5,6,7,8-Tetrahydrofolate in the cytosol. Phosphoribosylglycinamide formyltransferase (EC 2.1.2.2), encoded by WP_069656654.1.
- 5-amino-1-(5-phospho-D-ribosyl)imidazole-4-carboxylate <=> 5-phosphoribosyl-5-carboxyaminoimidazole in the cytosol. Phosphoribosylaminoimidazole carboxylase (mutase rxn) (EC 5.4.99.18), encoded by WP_069656663.1 or WP_069656773.1.
- L-Aspartate + Carbamoyl phosphate => N-Carbamoyl-L-aspartate + H+ + Phosphate in the cytosol. Aspartate carbamoyltransferase (EC 2.1.3.2), encoded by WP_069657080.1.
- (S)-Dihydroorotate + H2O <=> N-Carbamoyl-L-aspartate + H+ in the cytosol. Dihydroorotase (EC 3.5.2.3), no gene assigned.
- ATP + L-Glutamine + H2O + UTP => ADP + CTP + L-Glutamate + 2 H+ + Phosphate in the cytosol. CTP synthase (glutamine) (EC 6.3.4.2), encoded by WP_069656346.1.
- (S)-Dihydroorotate + O2 => Hydrogen peroxide + Orotate in the cytosol. Dihydoorotic acid dehydrogenase  irreversible (EC 1.3.99.11), encoded by WP_069657076.1 and WP_069657077.1.
- Orotidine 5'-phosphate + Diphosphate <=> Orotate + 5-Phospho-alpha-D-ribose 1-diphosphate in the cytosol. Orotate phosphoribosyltransferase (EC 2.4.2.10), encoded by WP_069657074.1.
- L-Glutamine + H2O + 5-Phospho-alpha-D-ribose 1-diphosphate => L-Glutamate + Diphosphate + 5-Phospho-beta-D-ribosylamine in the cytosol. Glutamine phosphoribosyldiphosphate amidotransferase (EC 2.4.2.14), encoded by WP_069656656.1.
- ATP + Glycine + 5-Phospho-beta-D-ribosylamine <=> ADP + N1-(5-Phospho-D-ribosyl)glycinamide + H+ + Phosphate in the cytosol. Phosphoribosylglycinamide synthase (EC 6.3.4.13), encoded by WP_069656652.1.
- H2O + IMP + Nicotinamide adenine dinucleotide => H+ + Nicotinamide adenine dinucleotide - reduced + Xanthosine 5'-phosphate in the cytosol. IMP dehydrogenase (EC 1.1.1.205), encoded by WP_069656235.1 or WP_069656490.1 or WP_069657237.1.
- ATP + L-Glutamine + H2O + Xanthosine 5'-phosphate => AMP + L-Glutamate + GMP + 2 H+ + Diphosphate in the cytosol. GMP synthase (EC 6.3.5.2), encoded by WP_069655905.1 or WP_069656564.1 or WP_069657186.1.
- DATP + GMP <=> DADP + GDP in the cytosol. Guanylate kinase  GMPdATP (EC 2.7.4.8), encoded by WP_069657065.1.
- H+ + Orotidine 5'-phosphate => CO2 + UMP in the cytosol. Orotidine-5'-phosphate decarboxylase (EC 4.1.1.23), encoded by WP_069657075.1.
- ATP + 2-(Formamido)-N1-(5-phospho-D-ribosyl)acetamidine => ADP + 5-amino-1-(5-phospho-D-ribosyl)imidazole + 2 H+ + Phosphate in the cytosol. Phosphoribosylaminoimidazole synthase (EC 6.3.3.1), encoded by WP_069656655.1.
- 5-amino-1-(5-phospho-D-ribosyl)imidazole + ATP + Bicarbonate => 5-phosphoribosyl-5-carboxyaminoimidazole + ADP + H+ + Phosphate in the cytosol. Phosphoribosylaminoimidazole carboxylase (EC 6.3.4.18), encoded by WP_069656773.1.
- 5-amino-1-(5-phospho-D-ribosyl)imidazole-4-carboxylate + L-Aspartate + ATP => (S)-2-[5-Amino-1-(5-phospho-D-ribosyl)imidazole-4-carboxamido]succinate + ADP + H+ + Phosphate in the cytosol. Phosphoribosylaminoimidazolesuccinocarboxamide synthase (EC 6.3.2.6), encoded by WP_069656660.1.